Cysteine Metabolism in Ruania albidiflava DSM 18029
Subsystem of EMBL GEMs Ruania albidiflava DSM 18029, a genome-scale metabolic model of Ruania albidiflava DSM 18029. It holds 9 reactions and 13 genes.
The model file names no subsystems; reactions are grouped by the subsystem or pathway that their identifiers have in BiGG, VMH, KEGG or MetaCyc, so a group may be only a fragment of its pathway.

1. Alanyl aminopeptidase (cys-gly) (AMPTASECG), EC 3.4.13.18
   Cys-Gly + H2O -> L-Cysteine + Glycine  (cytosol)
   Genes: WP_022916583.1 or WP_022916750.1 or WP_022916964.1 or WP_022919190.1

2. Cysteine desulfurase (CYSDSF)
   L-Cysteine -> L-Alanine + Sulfur  (cytosol)
   Genes: WP_022916583.1

3. Sulfate adenyltransferase (SADT2), EC 2.7.7.4
   ATP + GTP + H2O + Sulfate -> Adenosine 5'-phosphosulfate + GDP + Phosphate + Diphosphate  (cytosol)
   Genes: WP_022917250.1

4. Adenylyl-sulfate kinase (ADSK), EC 2.7.1.25
   Adenosine 5'-phosphosulfate + ATP -> ADP + H+ + 3'-Phosphoadenylyl sulfate  (cytosol)
   Genes: WP_084480643.1

5. Phosphoadenylyl-sulfate reductase (thioredoxin) (PAPSR), EC 1.8.4.8
   3'-Phosphoadenylyl sulfate + Reduced thioredoxin -> 2 H+ + Adenosine 3',5'-bisphosphate + Sulfite + Oxidized thioredoxin  (cytosol)
   Genes: WP_022919136.1 or WP_022919383.1

6. 3',5'-bisphosphate nucleotidase (BPNT), EC 3.1.3.7
   H2O + Adenosine 3',5'-bisphosphate -> AMP + Phosphate  (cytosol)
   Genes: WP_022918185.1

7. Serine O-acetyltransferase (SERAT), EC 2.3.1.30
   Acetyl-CoA + L-Serine <-> O-Acetyl-L-serine + CoA  (cytosol)
   Genes: WP_022916761.1

8. Cysteine synthase (CYSS), EC 2.5.1.65
   O-Acetyl-L-serine + Hydrogen sulfide -> Acetate + L-Cysteine + H+  (cytosol)
   Genes: WP_022916762.1 or WP_022917122.1

9. O-acetyl-L-serine sulfhydrylase (SLCYSS), EC 2.5.1.47
   O-Acetyl-L-serine + Thiosulfate -> Acetate + S-Sulfo-L-cysteine  (cytosol)
   Genes: WP_022918233.1

Genes: WP_084480643.1, WP_022916583.1, WP_022916750.1, WP_022916964.1, WP_022919190.1, WP_022918185.1, WP_022916762.1, WP_022917122.1, WP_022919136.1, WP_022919383.1, WP_022917250.1, WP_022916761.1, WP_022918233.1